Organism: Rattus norvegicus (translated from human by orthology)
Evidence: text mining, prediction, high-throughput screens or automatic expansion of pathway diagrams; not curated as such by hand

Text-mined or predicted regulation:
- Transcription factors without a cited paper, each regulates transcription of [this gene product]: A0A8I5ZMQ8, Egr1, Ets1, Fos, Foxa1, Gata2, Gata3, Hnf4a, Mitf, Prdm14, Spi1, Tal1, Tfap2c [PAZAR, DoRothEA confidence D]; A6KCI3, Creb1, Tfap2a [RegNetwork, TRED, DoRothEA confidence D]; Hmbox1, Meis2 [ReMap, DoRothEA confidence D]; Nfkb1 [ARACNe-GTEx, RegNetwork, TRED, DoRothEA confidence D]; Nrf1 [ENCODE-proximal]

Target: Top1
Identifier: A0A8I5Y067